Lysosome - Athalassotoga saccharophila
KEGG pathway asac04142
Organism: Athalassotoga saccharophila (Prokaryotes > Bacteria > Thermotogota > Athalassotoga)
The steps and any description are KEGG's general ones. This genome's genes are matched to them by orthology.
Class: Cellular Processes > Transport and catabolism

Genes
* ATHSA_0701: beta-glucuronidase [K01195; EC 3.2.1.31]
* ATHSA_1915: exo-beta-D-glucosaminidase [K01192; EC 3.2.1.25]
* ATHSA_1357: beta-hexosaminidase
